Flagellar assembly - Qipengyuania flava
KEGG pathway efv02040
Organism: Qipengyuania flava (Prokaryotes > Bacteria > Alphaproteobacteria > Qipengyuania)
Genes are placed on KEGG's reference pathway by orthology. The organism may not use every step.
Class: Cellular Processes > Cell motility

[Genes]
- CHH26_02605: hypothetical protein [K02557]
- CHH26_08745: RNA polymerase sigma factor RpoD [K03086]
- rpoN (CHH26_02050): RNA polymerase sigma-54 factor [K03092]
